Cardiac muscle contraction - Mesocricetus auratus (golden hamster)
KEGG pathway maua04260
Organism: Mesocricetus auratus (golden hamster) (Eukaryotes > Animals > Mammals > Rodents)
Projected from a reference pathway through KEGG orthologs, so not all of it need apply to this organism.
Class: Organismal Systems > Circulatory system

Contraction of the heart is a complex process initiated by the electrical excitation of cardiac myocytes (excitation-contraction coupling, ECC). In cardiac myocytes, Ca2+ influx induced by activation of voltage-dependent L-type Ca channels (DHP receptors) upon membrane depolarization triggers the release of Ca2+ via Ca2+ release channels (ryanodine receptors) of sarcoplasmic reticulum (SR) through a Ca2+ -induced Ca release (CICR) mechanism. Ca2+ ions released via the CICR mechanism diffuse through the cytosolic space to contractile proteins to bind to troponinC resulting in the release of inhibition induced by troponinI. The Ca2+ binding to troponinC thereby triggers the sliding of thin and thick filaments, that is, the activation of a crossbridge and subsequent cardiac force development and/or cell shortening. Recovery occurs as Ca2+ is pumped out of the cell by the Na+/Ca2+ exchanger (NCX) or is returned to the sarcoplasmic reticulum (SR) by sarco(endo)plasmic Ca2+ -ATPase (SERCA) pumps on the non-junctional region of the SR.

Interactions and regulation (reference wiring, genes placed by orthology):
Key: -> activation, -| inhibition, => induced expression, =| repressed expression, --- binding, -+- dissociation, ..> indirect effect, -/- lost interaction, ... state change.
the complex of Trdn + Asph + Ryr2 --- Casq2
Trdn --- Hrc
Hrc --- Atp2a1/Atp2a3/Atp2a2
Calcium cation --- Tnnc1
Tnnc1 --- Tnni3; Tnnt2
Tnni3 --- Tnnt2
Tnni3 -+- Actc1
Tnnt2 --- Tpm1 group (Tpm1, Tpm2, Tpm3, Tpm4)
Tpm1 group --- Actc1
Actc1 --- Myl2 group (Myl2, Myl3, Myl4, 101825281 [MYH6_7], 106022467 [MYH6_7])
Calcium cation -+- Tnnc1
Tnni3 --- Actc1
Tnnt2 --- Tnnc1
Actc1 -+- Myl2 group

Genes:
101822731: ubiquinol-cytochrome c reductase subunit 8 [K00418]
Tnnc1 (101822799): troponin C, slow skeletal and cardiac muscles isoform X3 [K05865]
Cacng2 (101822817): voltage-dependent calcium channel gamma-2 subunit isoform X1 [K04867]
Tpm3 (101822952): tropomyosin alpha-3 chain isoform X7 [K09290]
Hrc (101823693): sarcoplasmic reticulum histidine-rich calcium-binding protein [K23450]
Slc8a1 (101823918): sodium/calcium exchanger 1 isoform X1 [K05849]
101824143: cytochrome c oxidase subunit 6b [K02267]
Atp2a1 (101824306): sarcoplasmic/endoplasmic reticulum calcium ATPase 1 isoform X1 [K05853; EC 7.2.2.10]
Actc1 (101824839): actin, alpha cardiac muscle 1 [K12314]
101825065: ubiquinol-cytochrome c reductase core subunit 1 [K00414]
101825281: myosin-6 isoform X1 [K17751]
Cacnb2 (101825511): voltage-dependent L-type calcium channel subunit beta-2 isoform X1 [K04863]
101825739: ubiquinol-cytochrome c reductase subunit 7 [K00417]
Cacna1d (101825756): voltage-dependent L-type calcium channel subunit alpha-1D [K04851]
Asph (101826336): aspartyl/asparaginyl beta-hydroxylase isoform X4 [K00476; EC 1.14.11.16]
Cacna2d2 (101827594): voltage-dependent calcium channel subunit alpha-2/delta-2 isoform X8 [K04859]
Cacng8 (101827881): voltage-dependent calcium channel gamma-8 subunit [K04873]
101827967: cytochrome c oxidase subunit 8 [K02273]
Atp1a1 (101828029): sodium/potassium-transporting ATPase subunit alpha-1 [K01539; EC 7.2.2.13]
Cacng3 (101828143): voltage-dependent calcium channel gamma-3 subunit isoform X1 [K04868]
Atp1a3 (101828152): LOW QUALITY PROTEIN: sodium/potassium-transporting ATPase subunit alpha-3 [K01539; EC 7.2.2.13]
Atp2a3 (101828431): sarcoplasmic/endoplasmic reticulum calcium ATPase 3 isoform X1 [K05853; EC 7.2.2.10]
101828586: cytochrome c oxidase subunit 6b [K02267]
Slc8a2 (101828775): sodium/calcium exchanger 2 [K05849]
Atp1b1 (101828802): sodium/potassium-transporting ATPase subunit beta-1 [K01540]
Casq2 (101829540): calsequestrin-2 isoform X1 [K23445]
Slc9a7 (101829661): sodium/hydrogen exchanger 7 isoform X1 [K12041]
101829663: cytochrome c oxidase subunit 7b [K02271]
Slc9a1 (101829817): sodium/hydrogen exchanger 1 [K05742]
Cacna1f (101830198): voltage-dependent L-type calcium channel subunit alpha-1F [K04853]
101830904: ubiquinol-cytochrome c reductase subunit 10 [K00420]
Tnni3 (101830909): troponin I, cardiac muscle [K12044]
Myl3 (101830975): myosin light chain 3 [K12749]
Myl2 (101831072): myosin regulatory light chain 2, ventricular/cardiac muscle isoform isoform X1 [K10351]
Tnnt2 (101831759): troponin T, cardiac muscle isoform X1 [K12045]
Tpm2 (101831872): tropomyosin beta chain [K10374]
101832408: cytochrome c oxidase subunit 8 [K02273]
Atp1b2 (101833660): sodium/potassium-transporting ATPase subunit beta-2 [K01540]
101833775: cytochrome c oxidase subunit 6a [K02266]
101834067: cytochrome c oxidase subunit 7c [K02272]
Cacna2d4 (101834159): voltage-dependent calcium channel subunit alpha-2/delta-4 isoform X1 [K04861]
101834409: ubiquinol-cytochrome c reductase core subunit 2 [K00415]
Cacna1c (101834428): voltage-dependent L-type calcium channel subunit alpha-1C isoform X23 [K04850]
101834545: ubiquinol-cytochrome c reductase subunit 7 [K00417]
101834557: cytochrome c oxidase subunit 5b [K02265]
101834758: cytochrome c oxidase subunit 7b [K02271]
Myl4 (101834801): myosin light chain 4 [K12750]
Cacna2d1 (101835530): voltage-dependent calcium channel subunit alpha-2/delta-1 isoform X1 [K04858]
Cacng6 (101835632): voltage-dependent calcium channel gamma-6 subunit isoform X1 [K04871]
Cacna1s (101835763): voltage-dependent L-type calcium channel subunit alpha-1S isoform X1 [K04857]
Cacng7 (101835887): voltage-dependent calcium channel gamma-7 subunit [K04872]
Cacnb3 (101836179): voltage-dependent L-type calcium channel subunit beta-3 isoform X3 [K04864]
Tpm4 (101836260): tropomyosin alpha-4 chain isoform X1 [K10375]
101836746: cytochrome c oxidase subunit 6b [K02267]
Atp1b3 (101836917): sodium/potassium-transporting ATPase subunit beta-3 isoform X1 [K01540]
Tpm1 (101837255): tropomyosin alpha-1 chain isoform X7 [K10373]
Cox7a2l (101837612): cytochrome c oxidase subunit 7a [K02270]
Cacna2d3 (101837712): LOW QUALITY PROTEIN: voltage-dependent calcium channel subunit alpha-2/delta-3 [K04860]
Cacng5 (101837781): voltage-dependent calcium channel gamma-5 subunit isoform X1 [K04870]
Cacng4 (101838044): voltage-dependent calcium channel gamma-4 subunit [K04869]
Cacng1 (101838313): voltage-dependent calcium channel gamma-1 subunit [K04866]
Cacnb1 (101838500): voltage-dependent L-type calcium channel subunit beta-1 isoform X1 [K04862]
101838803: cytochrome c oxidase subunit 6a [K02266]
Slc9a6 (101838966): sodium/hydrogen exchanger 6 isoform X1 [K12041]
101839273: cytochrome c oxidase subunit 8 [K02273]
101839373: ubiquinol-cytochrome c reductase subunit 9 [K00419]
101839655: cytochrome c oxidase subunit 4 [K02263]
101839974: cytochrome b-c1 complex subunit Rieske, mitochondrial [K00411; EC 7.1.1.8]
Atp2a2 (101841211): sarcoplasmic/endoplasmic reticulum calcium ATPase 2 [K05853; EC 7.2.2.10]
101841714: ubiquinol-cytochrome c reductase subunit 6 [K00416]
Ryr2 (101841801): ryanodine receptor 2 isoform X1 [K04962]
101841805: cytochrome c oxidase subunit 7a [K02270]
Slc8a3 (101842252): sodium/calcium exchanger 3 isoform X2 [K05849]
101843430: cytochrome c oxidase subunit 7a [K02270]
101843749: cytochrome c oxidase subunit 5a [K02264]
101844074: cytochrome c oxidase subunit 4 [K02263]
Cacnb4 (101844274): voltage-dependent L-type calcium channel subunit beta-4 isoform X1 [K04865]
Atp1a2 (101844313): LOW QUALITY PROTEIN: sodium/potassium-transporting ATPase subunit alpha-2 [K01539; EC 7.2.2.13]
Atp1b4 (101844422): protein ATP1B4 [K01540]
101844581: sodium/potassium-transporting ATPase subunit alpha-4 isoform X1 [K01539; EC 7.2.2.13]
Fxyd2 (106021095): sodium/potassium-transporting ATPase subunit gamma isoform X1 [K01538]
106021169: cytochrome c oxidase subunit 6c [K02268]
106022467: myosin-7 [K17751]
Trdn (106023025): triadin [K23449]
110339287: ubiquinol-cytochrome c reductase cytochrome c1 subunit [K00413]
110341366: cytochrome c oxidase subunit 6c [K02268]
121136920: cytochrome c oxidase subunit 7c [K02272]
121138131: ubiquinol-cytochrome c reductase subunit 6 [K00416]
121142591: ubiquinol-cytochrome c reductase subunit 6 [K00416]
COX1 (8457925): cytochrome c oxidase subunit I [K02256; EC 7.1.1.9]
COX2 (8457926): cytochrome c oxidase subunit II [K02261]
COX3 (8457929): cytochrome c oxidase subunit III [K02262]
CYTB (8457935): cytochrome b [K00412]

Compounds on the reference map, across all species:
Calcium cation; H+; Potassium cation; Sodium cation

Related pathways:
Calcium signaling pathway
